Plant polysaccharide degradation in Enterococcus gallinarum ERR2221347
Subsystem of AGORA2 Enterococcus gallinarum ERR2221347, a genome-scale metabolic model of Enterococcus gallinarum ERR2221347, version 2.01. It holds 6 reactions and 4 genes.

1. arabinotriose arabinosidase, EC 3.2.1.55
   Arabinotriose + 2 H2O -> 3 L-arabinose  (extracellular space)
   Genes: ERR2221347.contigs.RAST.CDS.2147

2. a-galactosidase (stachyose), EC 3.2.1.22
   H2O + Stachyose <-> D-Galactose + Raffinose  (cytosol)
   Genes: ERR2221347.contigs.RAST.CDS.2992 or ERR2221347.contigs.RAST.CDS.3055

3. Raffinose galactohydrolase, EC 3.2.1.22
   H2O + Raffinose -> D-Galactose + Sucrose  (cytosol)
   Genes: ERR2221347.contigs.RAST.CDS.3055 or ERR2221347.contigs.RAST.CDS.2992

4. sucrose hydrolyzing enzyme, EC 3.2.1.26
   H2O + Sucrose -> D-Fructose + D-glucose  (cytosol)

5. raffinose hydrolyzing enzyme, EC 3.2.1.26
   H2O + Raffinose -> D-Fructose + Melibiose  (cytosol)
   Genes: ERR2221347.contigs.RAST.CDS.3091

6. a-galactosidase (melibiose), EC 3.2.1.22
   H2O + Melibiose -> D-Galactose + D-glucose  (cytosol)
   Genes: ERR2221347.contigs.RAST.CDS.3055 or ERR2221347.contigs.RAST.CDS.2992

Genes: ERR2221347.contigs.RAST.CDS.2147, ERR2221347.contigs.RAST.CDS.3055, ERR2221347.contigs.RAST.CDS.2992, ERR2221347.contigs.RAST.CDS.3091